MapMan bin: Protein biosynthesis > ribosome biogenesis > small ribosomal subunit (SSU) > SSU processome > pre-40S ribosomal subunit nuclear export > export factor (Ltv1)
Species: Magnolia biondii
Database: MapMan bin assignment (PLAZA 5.0)
Identifier: 17.1.3.2.2.1
Parent bin: Protein biosynthesis > ribosome biogenesis > small ribosomal subunit (SSU) > SSU processome > pre-40S ribosomal subunit nuclear export

Genes assigned to this bin (1):
- MBI05_g04844_MAGBIO
